A KEGG organism pathway
Organism: Kwoniella botswanensis (Eukaryotes > Fungi > Basidiomycetes > Tremellomycetes)
Derived from the reference map by orthology, which does not show that the pathway is active here.
Only part of this genome's gene assignments is listed here.

Interactions and regulation (reference wiring, genes placed by orthology)
* L199_001183 inhibits L199_004878.
* L199_004878 activates L199_001615.
* L199_006454 indirectly activates L199_005435 group (L199_005435, L199_007643, L199_001895, L199_005012, L199_005276, L199_006413).
* L199_006535/L199_001615 indirectly activates L199_001183.

Genes
* L199_008563 (90019547): glycogen synthase kinase 3 beta [K03083; EC 2.7.11.26]
* L199_004771 (90015755): mitogen-activated protein kinase 1/3 [K04371; EC 2.7.11.24]
* L199_004805 (90015789): mitogen-activated protein kinase 1/3 [K04371; EC 2.7.11.24]
* L199_001615 (90012602): Ras-related C3 botulinum toxin substrate 1 [K04392]
* L199_000641 (90011628): cell division control protein 42 [K04393]
* L199_003151 (90014136): p38 MAP kinase [K04441; EC 2.7.11.24]
* L199_006535 (90017519): Ras homolog gene family, member A [K04513]
* L199_005435 (90016419): actin related protein 2/3 complex, subunit 4 [K05755]
* L199_007643 (90018627): actin related protein 2/3 complex, subunit 3 [K05756]
* L199_001895 (90012882): actin related protein 2/3 complex, subunit 1A/1B [K05757]
* L199_006413 (90017397): actin related protein 2/3 complex, subunit 2 [K05758]
* L199_001183 (90012170): paxillin [K05760]
* L199_003357 (90014342): 3-phosphoinositide dependent protein kinase-1 [K06276; EC 2.7.11.1]
* L199_008239 (90019223): tubulin alpha [K07374]
* L199_000250 (90011237): tubulin beta [K07375]
* L199_004878 (90015862): ADP-ribosylation factor 6 [K07941]
* L199_006285 (90017269): myosin regulatory light chain 12 [K12757]
* L199_005276 (90016260): actin-related protein 2 [K17260]
* L199_005012 (90015996): actin-related protein 3 [K18584]
* L199_006454 (90017438): neural Wiskott-Aldrich syndrome protein [K23612]

This pathway is IgSF CAM signaling - Kwoniella botswanensis.
KEGG pathway kbo04517
